GMP biosynthesis in Marichromatium purpuratum 984

Class: Purine metabolism. Proteins placed by automatic annotation (unreviewed entries).

Sub-pathway: GMP from XMP (L-Gln route)
Step 1 of 1: GMP synthase (glutamine-hydrolyzing) (EC 6.3.5.2). Genes: guaA (MARPU_13045, W0E663)
  XMP + L-glutamine + ATP + H2O = GMP + L-glutamate + AMP + diphosphate + 2 H(+) [RHEA:11680]
